Pantothenate and CoA biosynthesis in Psychromonas sp. CNPT3
Subsystem of KBase model GCF_000153405.2, a genome-scale metabolic model of Psychromonas sp. CNPT3. It holds 11 reactions and 8 genes.
The model file names no subsystems; reactions are grouped by the subsystem or pathway that their identifiers have in BiGG, VMH, KEGG or MetaCyc, so a group may be only a fragment of its pathway.

1. ATP:pantothenate 4'-phosphotransferase (rxn12510_c0), EC 2.7.1.33
   ATP + PAN <-> ADP + H+ + 4-phosphopantothenate  (cytosol)
   Genes: PCNPT3_RS13425

2. (R)-4'-Phosphopantothenate:L-cysteine ligase (rxn09177_c0), EC 6.3.2.5
   CTP + L-Cysteine + 4-phosphopantothenate -> PPi + CMP + 2 H+ + (R)-4'-Phosphopantothenoyl-L-cysteine  (cytosol)
   Genes: PCNPT3_RS00430

3. N-[(R)-4'-Phosphopantothenoyl]-L-cysteine carboxy-lyase (rxn02341_c0), EC 4.1.1.36
   H+ + (R)-4'-Phosphopantothenoyl-L-cysteine -> CO2 + Phosphopantetheine  (cytosol)
   Genes: PCNPT3_RS00430

4. ATP:pantetheine-4'-phosphate adenylyltransferase (rxn02175_c0), EC 2.7.7.3
   ATP + Phosphopantetheine <-> PPi + Dephospho-CoA  (cytosol)
   Genes: PCNPT3_RS00405

5. ATP:dephospho-CoA 3'-phosphotransferase (rxn00100_c0), EC 2.7.1.24
   ATP + Dephospho-CoA -> ADP + CoA + H+  (cytosol)
   Genes: PCNPT3_RS03725

6. [Acyl-carrier-protein] 4'-pantetheine-phosphohydrolase (rxn06022_c0), EC 3.1.4.14
   2 H+ + Phosphopantetheine + apo-ACP -> H2O + ACP  (cytosol)

7. (R)-4'-Phosphopantothenate:L-cysteine ligase (rxn12512_c0), EC 6.3.2.5, 6.3.2.51
   ATP + L-Cysteine + 4-phosphopantothenate -> PPi + AMP + 2 H+ + (R)-4'-Phosphopantothenoyl-L-cysteine  (cytosol)
   Genes: PCNPT3_RS00430

8. (R)-Pantoate:NADP+ 2-oxidoreductase (rxn01790_c0), EC 1.1.1.169
   NADP + Pantoate <-> NADPH + H+ + 2-Dehydropantoate  (cytosol)
   Genes: PCNPT3_RS07880 or PCNPT3_RS07420

9. 5,10-Methylenetetrahydrofolate:3-methyl-2-oxobutanoate hydroxymethyltransferase (rxn00912_c0), EC 2.1.2.11
   H2O + 3-Methyl-2-oxobutanoate + 5-10-Methylenetetrahydrofolate <-> Tetrahydrofolate + 2-Dehydropantoate  (cytosol)
   Genes: PCNPT3_RS11190

10. 2,3-Dihydroxy-3-methylbutanoate:NADP+ oxidoreductase (isomerizing) (rxn02186_c0), EC 1.1.1.86
   NADPH + H+ + ALCTT <-> NADP + 2,3-Dihydroxy-isovalerate  (cytosol)
   Genes: PCNPT3_RS07880

11. 2,3-Dihydroxy-3-methylbutanoate hydro-lyase (rxn00898_c0), EC 4.2.1.9
   2,3-Dihydroxy-isovalerate -> H2O + 3-Methyl-2-oxobutanoate  (cytosol)
   Genes: PCNPT3_RS07865